# Coenzyme metabolism > phylloquinone biosynthesis > 1,4-dihydroxy-2-naphtoate-phytyltransferase (MenA/ABC4)

Organism: Punica granatum
Source: MapMan bin assignment (PLAZA 5.0)

Genes assigned to this bin (1):
- PGR042G1699

Identifier: 7.14.7
Parent bin: Coenzyme metabolism > phylloquinone biosynthesis
